Valine, leucine and isoleucine degradation - Clostridium argentinense
KEGG pathway carg00280
Organism: Clostridium argentinense (Prokaryotes > Bacteria > Clostridia > Clostridium)
Projected from a reference pathway through KEGG orthologs, so not all of it need apply to this organism.
Class: Metabolism > Amino acid metabolism

Reactions:
* L-Leucine <=> 4-Methyl-2-oxopentanoate. L-Leucine + 2-Oxoglutarate <=> 4-Methyl-2-oxopentanoate + L-Glutamate (R01090, EC 2.6.1.42). Catalysed by branched-chain amino acid aminotransferase: RSJ17_12995, RSJ17_20405.
* Enzyme N6-(dihydrolipoyl)lysine => Enzyme N6-(lipoyl)lysine. Enzyme N6-(dihydrolipoyl)lysine + NAD+ <=> Enzyme N6-(lipoyl)lysine + NADH + H+ (R07618, EC 1.8.1.4). Catalysed by dihydrolipoyl dehydrogenase: RSJ17_08750.
* (S)-2-Methylbutanoyl-CoA => 2-Methylbut-2-enoyl-CoA. (S)-2-Methylbutanoyl-CoA + Acceptor <=> 2-Methylbut-2-enoyl-CoA + Reduced acceptor (R03172, EC 1.3.8.1). Catalysed by butyryl-CoA dehydrogenase: RSJ17_19860.
* Acetyl-CoA <=> Acetoacetyl-CoA. 2 Acetyl-CoA <=> CoA + Acetoacetyl-CoA (R00238, EC 2.3.1.9). Catalysed by acetyl-CoA C-acetyltransferase: RSJ17_07515.
* 2-Methylpropanoyl-CoA => 2-Methylprop-2-enoyl-CoA. 2-Methylpropanoyl-CoA + Acceptor <=> 2-Methylprop-2-enoyl-CoA + Reduced acceptor (R02661, EC 1.3.8.1). Catalysed by butyryl-CoA dehydrogenase: RSJ17_19860.
* (S)-Methylmalonate semialdehyde => Methylmalonate. (S)-Methylmalonate semialdehyde + NAD+ + H2O <=> Methylmalonate + NADH + H+ (R03869, EC 1.2.1.3). Catalysed by aldehyde dehydrogenase (NAD+): RSJ17_03050.
* L-Valine <=> 3-Methyl-2-oxobutanoic acid. L-Valine + 2-Oxoglutarate <=> 3-Methyl-2-oxobutanoic acid + L-Glutamate (R01214, EC 2.6.1.42). Catalysed by branched-chain amino acid aminotransferase: RSJ17_12995, RSJ17_20405.
* L-Isoleucine <=> (S)-3-Methyl-2-oxopentanoic acid. L-Isoleucine + 2-Oxoglutarate <=> (S)-3-Methyl-2-oxopentanoic acid + L-Glutamate (R02199, EC 2.6.1.42). Catalysed by branched-chain amino acid aminotransferase: RSJ17_12995, RSJ17_20405.
